Urea cycle in Viridibacillus arvi

Class: Nitrogen metabolism. Proteins placed by automatic annotation (unreviewed entries).

Sub-pathway: L-ornithine and urea from L-arginine
Step 1 of 1: arginase (EC 3.5.3.1). Genes: AMD00_21165 (A0A0M0L955)
  L-arginine + H2O = urea + L-ornithine [RHEA:20569]
